# RNA processing > RNA modification > tRNA-derived fragment biogenesis > T2-type RNase (RNS)

Organism: Punica granatum
Source: MapMan bin assignment (PLAZA 5.0)

Genes assigned to this bin (3):
- PGR083G2135
- PGR119G0008
- PGR119G2266

Identifier: 16.5.11.1
Parent bin: RNA processing > RNA modification > tRNA-derived fragment biogenesis
